Organism: Brassica napus
Source: MapMan bin assignment (PLAZA 5.0)

Genes assigned to this bin (6):
C05p03090, A10p03370, A09p02640, C09p02710, A09p02650, C09p02690

MapMan bin: Protein translocation > chloroplast > inner envelope TIC translocation system > TIC-20 complex > component Tic20-I/IV
Identifier: 23.1.3.1.1
Parent bin: Protein translocation > chloroplast > inner envelope TIC translocation system > TIC-20 complex
